Energy Metabolism in Thiomonas intermedia ATCC 15466
Subsystem of EMBL GEMs Thiomonas intermedia ATCC 15466, a genome-scale metabolic model of Thiomonas intermedia ATCC 15466. It holds 5 reactions and 4 genes.
The model file names no subsystems; reactions are grouped by the subsystem or pathway that their identifiers have in BiGG, VMH, KEGG or MetaCyc, so a group may be only a fragment of its pathway.

- 2 Fe3+ [extracellular space] + Ubiquinol [cytosol] → 2 Fe2+ [extracellular space] + 2 H+ [extracellular space] + Ubiquinone [cytosol]. Quinon:iron(III) oxidoreductase, no gene assigned.
- 3 H+ [cytosol] + NADH [cytosol] + Ubiquinone [cytosol] → NAD+ [cytosol] + 2 H+ [extracellular space] + Ubiquinol [cytosol]. NADH dehydrogenase, encoded by WP_079418974.1.
- FADH2 + Ubiquinone → FAD + Ubiquinol in the cytosol. Succinate dehydrogenase cytochrome b, encoded by WP_079415671.1.
- Ferrocytochrome c C42H53FeN8O6S2 + Ferricytochrome c ⇌ Ferricytochrome b + Ferrocytochrome C in the cytosol. Cytochrome b Cytochrome c electron transfer, encoded by WP_079417439.1.
- Menaquinol 8 [cytosol] + 2 Ferricytochrome b [cytosol] → Menaquinone 8 [cytosol] + 2 H+ [periplasm] + 2 Ferrocytochrome c C42H53FeN8O6S2 [cytosol]. Cytochrome b Menaquinone oxidoreductase, encoded by WP_079418382.1.